Organism: Candidatus Aminicenantes bacterium, genome GCA_020344415.1 (Other_Bacteria); 1 of 17 orthologous groups of one pathway present.

- CTD-A, Type IX system secreted protein, contains C-terminal sorting domain type A (COG6083): JSV96_09320 (UCC41785.1, 67 aa)
Not found in this genome: PorK (COG6063), PorL (COG6064), PorM (COG6065), PorN (COG6066), PorP (COG6067), PorQ (COG6068), PorT (COG6069), PorU (COG6070), PorV (COG6071), PorW (COG6072), Plug (COG6074), PorX (COG6076), SprA (COG6073), SprB (COG6075), CTD-B (COG6085), CTD-C (COG6086)

Pathway or system: Type IX secretion/gliding motility system.
